Gut microbiome atlas model msp_0793: Galactose metabolism
Organism: unclassified Clostridiales Family XIII. Incertae Sedis (metagenomic species pangenome msp_0793)
4 reactions.
The model file names no subsystems; reactions are grouped by the subsystem or pathway that their identifiers have in BiGG, VMH, KEGG or MetaCyc, so a group may be only a fragment of its pathway.

1. ATP:D-tagatose-6-phosphate 1-phosphotransferase, EC 2.7.1.11, 2.7.1.144, 2.7.1.145, 2.7.1.56
   ATP + D-Tagatose 6-phosphate => ADP + D-Tagatose 1,6-biphosphate  (cytosol)

2. ITP:D-Tagatose 6-phosphate 1-phosphotransferase, EC 2.7.1.11
   ITP + D-Tagatose 6-phosphate <=> IDP + D-Tagatose 1,6-biphosphate  (cytosol)

3. CTP:D-Tagatose 6-phosphate 1-phosphotransferase, EC 2.7.1.11
   CTP + D-Tagatose 6-phosphate => CDP + D-Tagatose 1,6-biphosphate  (cytosol)

4. UTP:D-Tagatose 6-phosphate 1-phosphotransferase, EC 2.7.1.11
   UTP + D-Tagatose 6-phosphate => UDP + D-Tagatose 1,6-biphosphate  (cytosol)